One subsystem of EMBL GEMs Chromohalobacter japonicus CJ, a genome-scale metabolic model of Chromohalobacter japonicus CJ: 5 reactions and 1 gene.
The model file names no subsystems; reactions are grouped by the subsystem or pathway that their identifiers have in BiGG, VMH, KEGG or MetaCyc, so a group may be only a fragment of its pathway.

1. Dehydroshikimate dehydratase, EC 4.2.1.118
   3-Dehydroshikimate => H2O + 3,4-Dihydroxybenzoate  (cytosol)

2. Protocatechuate 3 4 dioxygenase, EC 1.13.11.3
   O2 + 3,4-Dihydroxybenzoate => 2 H+ + Cis,cis-Butadiene-1,2,4-tricarboxylate  (cytosol)

3. MUCCY kt, EC 5.5.1.2
   H+ + Cis,cis-Butadiene-1,2,4-tricarboxylate => 4-Carboxymuconolactone  (cytosol)

4. 3-oxoadipate enol-lactone hydrolase, EC 3.1.1.24
   H2O + 5-Oxo-4,5-dihydrofuran-2-acetate => H+ + 3-Oxoadipate  (cytosol)
   Genes: WP_040242232.1

5. 3-oxoadipate CoA-transferase, EC 2.8.3.6
   Succinyl-CoA + 3-Oxoadipate => 3-Oxoadipyl-CoA + Succinate  (cytosol)

Subsystem: Aromatic Compounds Degradation, B Ketoadipate pathway